Organism: Qipengyuania gaetbuli. Proteins placed by automatic annotation (unreviewed entries).

Sub-pathway: heme O from protoheme
Step 1 of 1: heme o synthase (EC 2.5.1.141). Genes: ctaB (GRI42_07375, A0A844Y1Y9)
  heme b + (2E,6E)-farnesyl diphosphate + H2O = Fe(II)-heme o + diphosphate [RHEA:28070]

Pathway: heme O biosynthesis (porphyrin-containing compound metabolism) in Qipengyuania gaetbuli.
